Pathway: O-Antigen repeat unit biosynthesis - Corynebacterium breve
KEGG pathway cbre00542
Organism: Corynebacterium breve (Prokaryotes > Bacteria > Actinomycetota > Corynebacterium)
Genes are placed on KEGG's reference pathway by orthology. The organism may not use every step.
Class: Metabolism > Glycan biosynthesis and metabolism

O-antigen is a repetitive glycan polymer synthesized as the most variable part in the lipopolysaccharide (LPS) biosynthesis (map00541). Structural diversity of O-antigen repeat units results from genetic diversity as summarized here for completely sequenced Escherichia coli genomes, many of which are for pathogenic strains.

Genes
QP027_04360: MraY family glycosyltransferase [K02851; EC 2.7.8.33, 2.7.8.35]
